One subsystem of EMBL GEMs Lactobacillus cacaonum DSM 21116, a genome-scale metabolic model of Lactobacillus cacaonum DSM 21116: 6 reactions and 3 genes.
The model file names no subsystems; reactions are grouped by the subsystem or pathway that their identifiers have in BiGG, VMH, KEGG or MetaCyc, so a group may be only a fragment of its pathway.

- ATP + R Mevalonate => ADP + H+ + R 5 Phosphomevalonate in the cytosol. Mevalonate kinase  atp (EC 2.7.1.36), encoded by WP_057829113.1.
- ATP + R 5 Phosphomevalonate => ADP + R 5 Diphosphomevalonate in the cytosol. Phosphomevalonate kinase (EC 2.7.4.2), encoded by WP_057829112.1.
- ATP + R 5 Diphosphomevalonate => ADP + CO2 + Isopentenyl diphosphate + Phosphate in the cytosol. Diphosphomevalonate decarboxylase (EC 4.1.1.33), encoded by WP_057829350.1.
- CTP + R Mevalonate => CDP + H+ + R 5 Phosphomevalonate in the cytosol. Mevalonate kinase  ctp (EC 2.7.1.36), encoded by WP_057829113.1.
- GTP + R Mevalonate => GDP + H+ + R 5 Phosphomevalonate in the cytosol. Mevalonate kinase  gtp (EC 2.7.1.36), encoded by WP_057829113.1.
- UTP + R Mevalonate => H+ + UDP + R 5 Phosphomevalonate in the cytosol. Mevalonate kinase  utp (EC 2.7.1.36), encoded by WP_057829113.1.

Subsystem: Sterol Biosynthesis